A KEGG organism pathway
Organism: Clavibacter michiganensis subsp. michiganensis (Prokaryotes > Bacteria > Actinomycetota > Clavibacter)
Genes are placed on KEGG's reference pathway by orthology. The organism may not use every step.

Reactions
  Adipate semialdehyde => Adipate. Adipate semialdehyde + NADP+ + H2O <=> Adipate + NADPH + H+ (R05099, EC 1.2.1.4). Catalysed by NADP-dependent aldehyde dehydrogenase: CMM_0812.

The pathway described above: Caprolactam degradation - Clavibacter michiganensis subsp. michiganensis
KEGG pathway cmi00930
Class: Metabolism > Xenobiotics biodegradation and metabolism
